Glutathione metabolism in Haemophilus quentini (metagenomic species pangenome msp_1785)
Subsystem of Gut microbiome atlas model msp_1785, a genome-scale metabolic model of Haemophilus quentini (metagenomic species pangenome msp_1785). It holds 8 reactions.
The model file names no subsystems; reactions are grouped by the subsystem or pathway that their identifiers have in BiGG, VMH, KEGG or MetaCyc, so a group may be only a fragment of its pathway.

1. glutathione:NADP+ oxidoreductase, EC 1.6.4.2, 1.8.1.7
   NADPH + H+ + Oxidized glutathione => NADP + 2 GSH  (cytosol)

2. glutathione hydralase (periplasmic), EC 2.3.2.2, 3.4.11.4
   H2O + GSH <=> L-Glutamate + Cys-Gly  (cytosol)

3. L-Glutamate:L-cysteine gamma-ligase (ADP-forming), EC 6.3.2.2
   ATP + L-Glutamate + L-Cysteine => ADP + Phosphate + H+ + gamma-Glutamylcysteine  (cytosol)

4. membrane alanyl aminopeptidase, EC 3.4.11.2, 3.4.11.1, 3.4.11.23, 3.4.13.3
   H2O + Cys-Gly <=> Glycine + L-Cysteine  (cytosol)

5. gamma-L-Glutamyl-L-cysteinyl-glycine:spermidine ligase (ADP-forming), EC 6.3.1.8, 6.3.1.9
   ATP + GSH + Spermidine => ADP + Phosphate + H+ + Glutathionylspermidine  (cytosol)

6. gamma-L-Glutamyl-L-cysteinyl-glycine:spermidine amidase, EC 3.5.1.-, 3.5.1.78
   H2O + Glutathionylspermidine <=> GSH + Spermidine  (cytosol)

7. 2'-deoxyribonucleoside-diphosphate:tryparedoxin-disulfide, EC 1.17.4.1
   H2O + 2'-Deoxyribonucleoside diphosphate + Tryparedoxin disulfide => 2 H+ + Ribonucleoside diphosphate + Tryparedoxin  (cytosol)

8. 2'-deoxyribonucleoside-diphosphate:trypanothione-disulfide, EC 1.17.4.1
   TSH + Ribonucleoside diphosphate => H2O + TSST + 2'-Deoxyribonucleoside diphosphate  (cytosol)